AGORA2 Mesorhizobium loti MAFF303099: Vitamin B2 metabolism
Organism: Mesorhizobium loti MAFF303099
13 reactions and 11 genes.
Reactions are grouped by the subsystem they have in other AGORA2 strains.

1. 3,4-Dihydroxy-2-butanone-4-phosphate synthase, EC 4.1.99.12
   D-ribulose 5-phosphate(2-) => 3,4-dihydroxy-2-butanone 4-phosphate + Formate + H+  (cytoplasm)
   Genes: 266835.9.5961_6.peg

2. riboflavin synthase, EC 2.5.1.9
   4-(1-D-Ribitylamino)-5-aminouracil + 3,4-dihydroxy-2-butanone 4-phosphate => 6,7-Dimethyl-8-(1-D-ribityl)lumazine + 2 H2O + phosphate  (cytoplasm)
   Genes: 266835.9.6724_8.peg

3. riboflavin synthase, EC 2.5.1.9
   2 6,7-Dimethyl-8-(1-D-ribityl)lumazine => 4-(1-D-Ribitylamino)-5-aminouracil + Riboflavin  (cytoplasm)
   Genes: 266835.9.6723_10.peg

4. Riboflavin Kinase, EC 2.7.1.26
   ATP + Riboflavin => ADP + FMN + H+  (cytoplasm)
   Genes: 266835.9.6586_19_17.peg

5. FMN Adenylyltransferase, EC 2.7.7.2
   ATP + FMN + H+ => FAD + Diphosphate  (cytoplasm)
   Genes: 266835.9.6586_19_17.peg

6. FMN reductase, EC 1.5.1.29
   FMN + H+ + NADH => Reduced FMN + NAD+  (cytoplasm)
   Genes: g.571.peg.3844

7. GTP cyclohydrolase II, EC 3.5.4.25
   GTP + 3 H2O => 2,5-Diamino-6-hydroxy-4-(5-phosphoribosylamino)-pyrimidine + Formate + 2 H+ + Diphosphate  (cytoplasm)
   Genes: 266835.9.5961_6.peg

8. diaminohydroxyphosphoribosylaminopyrimidine deaminase, EC 3.5.4.26
   2,5-Diamino-6-hydroxy-4-(5-phosphoribosylamino)-pyrimidine + H2O + H+ => 5-Amino-6-(5-phosphoribosylamino)uracil + Ammonium  (cytoplasm)
   Genes: (g.571.peg.6108 and g.571.peg.6108) or g.571.peg.2994

9. 5-amino-6-(5-phosphoribosylamino)uracil reductase, EC 1.1.1.193
   5-Amino-6-(5-phosphoribosylamino)uracil + H+ + NADPH => 5-Amino-6-(5-phosphoribitylamino)uracil + NADP+  (cytoplasm)
   Genes: 266835.9.6722_2_5.peg

10. GTP cyclohydrolase II (25drapp), EC 3.5.4.25
   GTP + 3 H2O => 2,5-Diamino-6-(ribosylamino)-4-(3H)-pyrimidinone 5-phosphate + Formate + 2 H+ + Diphosphate  (cytoplasm)
   Genes: 266835.1.peg.5875

11. diaminohydroxyphosphoribosylaminopryrimidine deaminase (25drapp), EC 3.5.4.26
   2,5-Diamino-6-(ribosylamino)-4-(3H)-pyrimidinone 5-phosphate + H2O + H+ => 5-Amino-6-(5-phosphoribosylamino)uracil + Ammonium  (cytoplasm)
   Genes: 266835.9.6722_2_5.peg

12. GTP diphosphokinase, EC 2.7.6.5
   ATP + GTP => AMP + Guanosine 3-diphosphate 5-triphosphate + H+  (cytoplasm)
   Genes: g.571.peg.5292

13. 5-Nucleotidase (dTMP), EC 3.1.3.35, 3.1.3.5, 3.1.3.89
   H2O + NMN => phosphate + N-Ribosylnicotinamide  (cytoplasm)
   Genes: g.571.peg.1155